Coenzyme A biosynthesis in Chryseobacterium pennipullorum

Class: Cofactor biosynthesis. Proteins placed by automatic annotation (unreviewed entries).

Sub-pathway: CoA from (R)-pantothenate
Step 1 of 5: pantothenate kinase (EC 2.7.1.33). Genes: coaX (DRF67_04565, A0A3D9B5G5)
  (R)-pantothenate + ATP = (R)-4'-phosphopantothenate + ADP + H(+) [RHEA:16373]
Step 3 of 5: phosphopantothenoylcysteine decarboxylase (EC 4.1.1.36); phosphopantothenate--cysteine ligase (CTP) (EC 6.3.2.5). Genes: coaBC (DRF67_07595, A0A3D9B3J3)
  N-[(R)-4-phosphopantothenoyl]-L-cysteine + H(+) = (R)-4'-phosphopantetheine + CO2 [RHEA:16793]
  (R)-4'-phosphopantothenate + L-cysteine + CTP = N-[(R)-4-phosphopantothenoyl]-L-cysteine + CMP + diphosphate + H(+) [RHEA:19397]
Step 4 of 5: pantetheine-phosphate adenylyltransferase (EC 2.7.7.3). Genes: coaD (DRF67_07290, A0A3D9B4W1)
  (R)-4'-phosphopantetheine + ATP + H(+) = 3'-dephospho-CoA + diphosphate [RHEA:19801]
Step 5 of 5: dephospho-CoA kinase (EC 2.7.1.24). Genes: coaE (DRF67_12335, A0A3D9B057)
  3'-dephospho-CoA + ATP = ADP + CoA + H(+) [RHEA:18245]
